Fructose and mannose metabolism in Streptococcus infantarius subsp infantarius CJ18
Subsystem of AGORA2 Streptococcus infantarius subsp infantarius CJ18, a genome-scale metabolic model of Streptococcus infantarius subsp infantarius CJ18, version 2.01. It holds 12 reactions and 18 genes.

- ATP + L-fucose -> ADP + L-Fucose 1-phosphate + H+ in the cytosol. Fucokinase (EC 2.7.1.52), encoded by WP_014334889.1 or SINF_RS06005.
- D-Mannose 6-phosphate <-> D-Fructose 6-phosphate in the cytosol. Mannose-6-Phosphate Isomerase (EC 5.3.1.8), encoded by WP_014334246.1 or SINF_RS00965.
- D-Fructose 6-phosphate + ITP(3-) <-> D-Fructose 1,6-bisphosphate + H+ + IDP(3-) in the cytosol. ITP:D-fructose-6-phosphate 1-phosphotransferase, encoded by SINF_RS02525.
- D-Fructose 6-phosphate + UTP -> D-Fructose 1,6-bisphosphate + H+ + UDP in the cytosol. UTP:D-Fructose-6-Phosphate 1-Phosphotransferase, encoded by SINF_RS02525.
- H2O + mannotriose (beta-1,4) <-> D-Galactose + Melibiose in the cytosol. Alpha-galactosidase (EC 3.2.1.22), encoded by WP_014334259.1 or SINF_RS01105.
- H2O + NAD+ + Salicylaldehyde <-> 2 H+ + NADH + Salicylic acid, o-Hydroxybenzoic acid in the cytosol. salicylaldehyde:NAD+ oxidoreductase, encoded by WP_014334770.1 or SINF_RS05125.
- D-glucose <-> D-Fructose in the cytosol. xylose isomerase (EC 5.3.1.5), encoded by WP_014334727.1 or (I6H76_RS06395 [WP_006531021.1] or SINF_RS09490).
- ATP + D-Fructose -> ADP + D-Fructose 6-phosphate + H+ in the cytosol. Hexokinase (D-Fructose:ATP) (EC 2.7.1.1, 2.7.1.4), encoded by SINF_RS08370 or scrK [WP_006532000.1].
- ATP + D-Fructose -> ADP + D-Fructose 1-phosphate + H+ in the cytosol. Ketohexokinase (EC 2.7.1.3), encoded by SINF_RS05230.
- D-Fructose 1-phosphate <-> Dihydroxyacetone phosphate + D-Glyceraldehyde in the cytosol. D-Fructose 1-Phosphate D-Glyceraldehyde-3-Phosphate-Lyase (EC 4.1.2.13), encoded by SINF_RS01645.
- ATP + D-Glyceraldehyde -> ADP + Glyceraldehyde 3-phosphate + H+ in the cytosol. Triokinase (EC 2.7.1.28), encoded by SINF_RS06660 or WP_014334993.1.
- D-Tagatose 6-phosphate + UTP <-> H+ + D-Tagatose 1,6-biphosphate + UDP in the cytosol. UTP:D-Tagatose 6-phosphate 1-phosphotransferase, encoded by SINF_RS02525.